Short day regulated expression of florigens

Organism: Oryza australiensis
Source: Plant Reactome R-OAU-8934108; GO: inflorescence development (GO:0010229)

Inferred computationally, by protein orthology, from the curated rice pathway; names of forms and residue numbers follow that pathway's proteins.

Part of: Inflorescence development

Steps, following the curated links (steps without a link are placed after those that make their inputs):

Reaction 1: Expression of Hd1 under short day photoperiod
Outputs: Homologues of Hd1
Compartment: nucleoplasm
Where:
  Homologues of Hd1 = any of AuLcomp36367_c0_seq1, AuLcomp87793_c0_seq2, AuLcomp15237_c0_seq1, AuLcomp15231_c0_seq1, AuLcomp34342_c0_seq2, AuLcomp87793_c0_seq1, AuLcomp153460_c0_seq1, AuLcomp153426_c0_seq1, AuLcomp34342_c0_seq1, AuLcomp87731_c0_seq1, AuLcomp87731_c0_seq2, AuLcomp1237_c0_seq1, AuLcomp34340_c0_seq2
Followed by: step 2

Reaction 2: Expression of Ghd8 under short day photoperiod
Outputs: Homologues of Ghd8
Compartment: nucleoplasm
Activators (+): Homologues of Hd1
Where:
  Homologues of Ghd8 = any of AuLcomp13623_c0_seq1, AuLcomp13622_c0_seq2, AuLcomp13622_c0_seq1, AuLcomp13623_c0_seq2

Reaction 3: Expression of Hd3a under short day photoperiod
Outputs: Homologues of Hd3a
Compartment: nucleoplasm
Activators (+): Hd1:HAL3
Inhibited by: Homologues of Hd1 | Ehd1:RR1 heterodimer
Where:
  Homologues of Hd3a = any of AuLcomp150768_c0_seq1, AuLcomp294966_c0_seq1, AuLcomp150508_c0_seq1, AuLcomp292933_c0_seq1
  Hd1:HAL3 = complex of Homologues of HAL3, Homologues of Hd1
  Homologues of HAL3 = any of AuLcomp34585_c0_seq1, AuLcomp34595_c0_seq1
  Ehd1:RR1 heterodimer = complex of Homologues of Phosphorylated Ehd1 at Asp-63, Ghost homologue of Phosphorylated RR1 at Asp-63
  Homologues of Phosphorylated Ehd1 at Asp-63 = any of phospho-AuLcomp19542_c0_seq1, phospho-AuLcomp17501_c1_seq3, phospho-AuLcomp19539_c0_seq1, phospho-AuLcomp17501_c1_seq2
  phospho-AuLcomp19542_c0_seq1: with phosphorylated residue
  phospho-AuLcomp17501_c1_seq3: with phosphorylated residue
  phospho-AuLcomp19539_c0_seq1: with phosphorylated residue
  phospho-AuLcomp17501_c1_seq2: with phosphorylated residue

Reaction 4: Expression of MADS51 under short day photoperiod
Outputs: Homologues of MADS51
Compartment: nucleoplasm
Where:
  Homologues of MADS51 = any of AuLcomp19257_c0_seq1, AuLcomp8171_c0_seq1, AuLcomp373866_c0_seq1, AuLcomp374727_c0_seq1, AuLcomp19256_c0_seq1, AuLcomp861972_c0_seq1, AuLcomp8170_c0_seq1

Reaction 5: Expression of Ehd1 under short day photoperiod
Outputs: Homologues of Ehd1
Compartment: nucleoplasm
Activators (+): Homologues of Ghd8 | Homologues of MADS51 | Homologues of Ehd3 | AuLcomp9505_c1_seq13
Where:
  Homologues of Ehd1 = any of AuLcomp19542_c0_seq1, AuLcomp17501_c1_seq3, AuLcomp19539_c0_seq1, AuLcomp17501_c1_seq2
  Homologues of Ehd3 = any of AuLcomp51137_c0_seq1, AuLcomp335977_c0_seq1, AuLcomp51129_c0_seq1, AuLcomp87959_c0_seq1, AuLcomp331178_c0_seq1

Reaction 6: Phosphorylation of Ehd1
Reaction: Homologues of Ehd1 + ATP -> Homologues of Phosphorylated Ehd1 at Asp-63 + ADP
Compartment: nucleoplasm

Reaction 7: Homodimerization of phosphorylated Ehd1
Reaction: 2 Homologues of Phosphorylated Ehd1 at Asp-63 -> Ehd1 homodimer
Compartment: nucleoplasm
Where:
  Ehd1 homodimer = complex of 2 Homologues of Phosphorylated Ehd1 at Asp-63

Reaction 8: Expression of RFT1 under short day photoperiod
Outputs: Homologues of Hd3a
Compartment: nucleoplasm
Activators (+): Ehd1 homodimer

Participating genes (40): AuLcomp1237_c0_seq1, AuLcomp13622_c0_seq1, AuLcomp13622_c0_seq2, AuLcomp13623_c0_seq1, AuLcomp13623_c0_seq2, AuLcomp150508_c0_seq1, AuLcomp150768_c0_seq1, AuLcomp15231_c0_seq1, AuLcomp15237_c0_seq1, AuLcomp153426_c0_seq1, AuLcomp153460_c0_seq1, AuLcomp17501_c1_seq2, AuLcomp17501_c1_seq3, AuLcomp19256_c0_seq1, AuLcomp19257_c0_seq1, AuLcomp19539_c0_seq1, AuLcomp19542_c0_seq1, AuLcomp292933_c0_seq1, AuLcomp294966_c0_seq1, AuLcomp331178_c0_seq1, AuLcomp335977_c0_seq1, AuLcomp34340_c0_seq2, AuLcomp34342_c0_seq1, AuLcomp34342_c0_seq2, AuLcomp34585_c0_seq1, AuLcomp34595_c0_seq1, AuLcomp36367_c0_seq1, AuLcomp373866_c0_seq1, AuLcomp374727_c0_seq1, AuLcomp51129_c0_seq1, AuLcomp51137_c0_seq1, AuLcomp8170_c0_seq1, AuLcomp8171_c0_seq1, AuLcomp861972_c0_seq1, AuLcomp87731_c0_seq1, AuLcomp87731_c0_seq2, AuLcomp87793_c0_seq1, AuLcomp87793_c0_seq2, AuLcomp87959_c0_seq1, AuLcomp9505_c1_seq13